# Bmp2k
Organism: Mus musculus (translated from human by orthology)
Modification: phosphorylation
Protein name: BMP-2-inducible protein kinase

Substrates and sites (the sources may list a subunit or partner of the modifying enzyme):
1. Ap2m1: Thr154 [PhosphoSite, REACH; PMID 32792513]; Thr156 [PhosphoSite, REACH; PMID 32792513]